AGORA2 Bradyrhizobium japonicum WSM2793: Glutamate metabolism
Organism: Bradyrhizobium japonicum WSM2793
9 reactions and 12 genes.

reaction | equation | compartment | EC | gene rule | PMID
1-pyrroline-5-carboxylate dehydrogenase | 1-Pyrroline-5-carboxylate + 2 H2O + NAD+ => L-glutamate + H+ + NADH | cytosol | 1.5.1.12 | A3AS_RS0108845 | -
Glutamine Synthetase | ATP + L-glutamate + Ammonium => ADP + L-glutamine + H+ + phosphate | cytosol | 6.3.1.2 | 1038866.3.6989_18.peg | -
glutaminase | L-glutamine + H2O => L-glutamate + Ammonium | cytosol | 1.4.1.13, 1.4.7.1, 3.5.1.2, 3.5.1.38, 4.3.3.6, 6.3.4.2, 6.3.5.2, 6.3.5.4, 6.3.5.5 | 1038866.3.2092.peg | -
glutamate dehydrogenase (NAD) | L-glutamate + H2O + NAD+ => 2-Oxoglutarate + H+ + NADH + Ammonium | cytosol | 1.4.1.4 | 1038866.3.6687_7.peg | -
D-alanine transaminase | 2-Oxoglutarate + D-alanine <=> D-Glutamate + Pyruvate | cytosol | 2.6.1.21 | A3AS_RS0131715 | -
glutamate racemase | D-Glutamate <=> L-glutamate | cytosol | 5.1.1.3 | 1038866.3.5083.peg | -
L-Glutamate:NADP+ oxidoreductase (transaminating) | 2 L-glutamate + NADP+ <=> 2-Oxoglutarate + L-glutamine + H+ + NADPH | cytosol | 1.4.1.13 | (A3AS_RS0115780 or A3AS_RS0103250) and A3AS_RS0103245 | -
glutamate synthase (NADH2) | 2-Oxoglutarate + L-glutamine + H+ + NADH => 2 L-glutamate + NAD+ | cytosol | 1.4.1.13 | 1038866.3.7372_2.peg or 1038866.3.7551_1.peg or 1038866.3.7552_2.peg | -
1-pyrroline-5-carboxylate dehydrogenase | L-Glutamate 5-semialdehyde + H2O + NAD+ => L-glutamate + 2 H+ + NADH | cytosol | 1.5.1.12 | A3AS_RS0108845 | -